# One carbon pool by folate - Thermotoga maritima MSB8
KEGG pathway tmm00670
Organism: Thermotoga maritima MSB8 (Prokaryotes > Bacteria > Thermotogota > Thermotoga)
Projected from a reference pathway through KEGG orthologs, so not all of it need apply to this organism.
Class: Metabolism > Metabolism of cofactors and vitamins

C1-unit interconversion, prokaryotes (module M00140, complete in this genome)
1. Tetrahydrofolate <=> 5,10-Methylenetetrahydrofolate. 5,10-Methylenetetrahydrofolate + Glycine + H2O <=> Tetrahydrofolate + L-Serine (R00945, EC 2.1.2.1). Catalysed by glycine hydroxymethyltransferase: Tmari_0721.
2. 5,10-Methylenetetrahydrofolate <=> 5,10-Methenyltetrahydrofolate. 5,10-Methylenetetrahydrofolate + NADP+ <=> 5,10-Methenyltetrahydrofolate + NADPH (R01220, EC 1.5.1.5). Catalysed by methylenetetrahydrofolate dehydrogenase (NADP+) / methenyltetrahydrofolate cyclohydrolase: Tmari_1776.
3. 5,10-Methenyltetrahydrofolate <=> 10-Formyltetrahydrofolate. 5,10-Methenyltetrahydrofolate + H2O <=> 10-Formyltetrahydrofolate + H+ (R01655, EC 3.5.4.9). Catalysed by methylenetetrahydrofolate dehydrogenase (NADP+) / methenyltetrahydrofolate cyclohydrolase: Tmari_1776.
4. 10-Formyltetrahydrofolate <=> Tetrahydrofolate. Tetrahydrofolate + Formate + ATP <=> ADP + Orthophosphate + 10-Formyltetrahydrofolate (R00943, EC 6.3.4.3). Catalysed by formate--tetrahydrofolate ligase: Tmari_1775.

Further reactions
5-Methyltetrahydrofolate <=> Tetrahydrofolate. 5-Methyltetrahydrofolate + L-Homocysteine <=> Tetrahydrofolate + L-Methionine (R00946, EC 2.1.1.13). Catalysed by 5-methyltetrahydrofolate--homocysteine methyltransferase: Tmari_0266.
Tetrahydrofolate <=> 5,10-Methylenetetrahydrofolate. [Protein]-S8-aminomethyldihydrolipoyllysine + Tetrahydrofolate <=> Dihydrolipoylprotein + 5,10-Methylenetetrahydrofolate + Ammonia (R04125, EC 2.1.2.10). Catalysed by glycine cleavage system T protein (aminomethyltransferase): Tmari_0209.
Dihydrofolate <=> Tetrahydrofolate. Tetrahydrofolate + NAD+ <=> Dihydrofolate + NADH + H+ (R00936, EC 1.5.1.3). Catalysed by dihydrofolate reductase: Tmari_1650.
Dihydrofolate <=> Tetrahydrofolate. Tetrahydrofolate + NADP+ <=> Dihydrofolate + NADPH + H+ (R00939, EC 1.5.1.3). Catalysed by dihydrofolate reductase: Tmari_1650.
5,10-Methylenetetrahydrofolate <=> Tetrahydrofolate. 5,10-Methylenetetrahydrofolate + dUMP + NADPH + H+ <=> Tetrahydrofolate + dTMP + NADP+ (R06613, EC 2.1.1.148). Catalysed by thymidylate synthase (FAD): Tmari_0446.
5,10-Methenyltetrahydrofolate => Folinic acid. Folinic acid <=> 5,10-Methenyltetrahydrofolate + H2O (R02300, EC 2.1.2.10). Catalysed by glycine cleavage system T protein (aminomethyltransferase): Tmari_0209.
Folinic acid => 5,10-Methenyltetrahydrofolate. ATP + Folinic acid + H+ <=> ADP + Orthophosphate + 5,10-Methenyltetrahydrofolate (R02301, EC 6.3.3.2). Catalysed by glutamate formiminotransferase / 5-formyltetrahydrofolate cyclo-ligase: Tmari_0845.
5,10-Methenyltetrahydrofolate <=> 5-Formiminotetrahydrofolate. 5-Formiminotetrahydrofolate + H+ <=> 5,10-Methenyltetrahydrofolate + Ammonia (R02302, EC 4.3.1.4). Catalysed by formiminotetrahydrofolate cyclodeaminase: Tmari_1568.
5-Formiminotetrahydrofolate <=> Tetrahydrofolate. 5-Formiminotetrahydrofolate + L-Glutamate <=> Tetrahydrofolate + N-Formimino-L-glutamate (R02287, EC 2.1.2.5). Catalysed by glutamate formiminotransferase / 5-formyltetrahydrofolate cyclo-ligase: Tmari_0845.
5,10-Methenyltetrahydrofolate => Tetrahydrofolate. 5'-Phosphoribosylglycinamide + 5,10-Methenyltetrahydrofolate + H2O <=> 5'-Phosphoribosyl-N-formylglycinamide + Tetrahydrofolate (R04326, EC 2.1.2.2). Catalysed by phosphoribosylglycinamide formyltransferase 1: Tmari_1253.
Folinic acid => Tetrahydrofolate. Folinic acid + L-Glutamate <=> Tetrahydrofolate + N-Formyl-L-glutamate (R03189, EC 2.1.2.5). Catalysed by glutamate formiminotransferase / 5-formyltetrahydrofolate cyclo-ligase: Tmari_0845.
10-Formyltetrahydrofolate => Tetrahydrofolate. L-Methionyl-tRNA + 10-Formyltetrahydrofolate <=> Tetrahydrofolate + N-Formylmethionyl-tRNA (R03940, EC 2.1.2.9). Catalysed by methionyl-tRNA formyltransferase: Tmari_0525.
10-Formyltetrahydrofolate <=> Tetrahydrofolate. 10-Formyltetrahydrofolate + 5'-Phosphoribosylglycinamide <=> Tetrahydrofolate + 5'-Phosphoribosyl-N-formylglycinamide (R04325, EC 2.1.2.2). Catalysed by phosphoribosylglycinamide formyltransferase 1: Tmari_1253.
10-Formyltetrahydrofolate <=> Tetrahydrofolate. 10-Formyltetrahydrofolate + 1-(5'-Phosphoribosyl)-5-amino-4-imidazolecarboxamide <=> Tetrahydrofolate + 1-(5'-Phosphoribosyl)-5-formamido-4-imidazolecarboxamide (R04560, EC 2.1.2.3). Catalysed by phosphoribosylaminoimidazolecarboxamide formyltransferase / IMP cyclohydrolase: Tmari_1254.
Folate => Tetrahydrofolate. Tetrahydrofolate + 2 NAD+ <=> Folate + 2 NADH + 2 H+ (R00937, EC 1.5.1.3). Catalysed by dihydrofolate reductase: Tmari_1650.
Folate => Tetrahydrofolate. Tetrahydrofolate + 2 NADP+ <=> Folate + 2 NADPH + 2 H+ (R00940, EC 1.5.1.3). Catalysed by dihydrofolate reductase: Tmari_1650.
Folate <=> Dihydrofolate. Dihydrofolate + NAD+ <=> Folate + NADH + H+ (R02235, EC 1.5.1.3). Catalysed by dihydrofolate reductase: Tmari_1650.
Folate <=> Dihydrofolate. Dihydrofolate + NADP+ <=> Folate + NADPH + H+ (R02236, EC 1.5.1.3). Catalysed by dihydrofolate reductase: Tmari_1650.

Modules complete in this genome
C1-unit interconversion, prokaryotes (M00140)
Glycine cleavage system (M00621)
